DNA damage response > nonhomologous end-joining (NHEJ) repair > protein ADP-ribosyltransferase (PARP3)
Manihot esculenta, MapMan bin assignment (MapMan store resource 540)

Identifier: 14.4.4
Parent bin: DNA damage response > nonhomologous end-joining (NHEJ) repair

Genes assigned to this bin (1):
- LOC110625473 (protein ADP-ribosyltransferase PARP3)
